A KEGG organism pathway
Organism: Planctobacterium marinum (Prokaryotes > Bacteria > other Gammaproteobacteria > Planctobacterium)
Derived from the reference map by orthology, which does not show that the pathway is active here.
Only part of this genome's gene assignments is listed here.

Reaction sequence 1 (genes listed for only part of it)
1) Acetyl-CoA <=> Acetoacetyl-CoA. 2 Acetyl-CoA <=> CoA + Acetoacetyl-CoA (R00238, EC 2.3.1.9). Catalysed by acetyl-CoA C-acetyltransferase: ivdA (MACH26_23180).
2) Acetoacetyl-CoA + Acetyl-CoA => (S)-3-Hydroxy-3-methylglutaryl-CoA. Reaction R01978.
3) (S)-3-Hydroxy-3-methylglutaryl-CoA => Acetoacetate + Acetyl-CoA. (S)-3-Hydroxy-3-methylglutaryl-CoA <=> Acetyl-CoA + Acetoacetate (R01360, EC 4.1.3.4). Catalysed by hydroxymethylglutaryl-CoA lyase: mvaB (MACH26_23240).
4) Acetoacetate <=> (R)-3-Hydroxybutanoate. (R)-3-Hydroxybutanoate + NAD+ <=> Acetoacetate + NADH + H+ (R01361, EC 1.1.1.30). Catalysed by 3-hydroxybutyrate dehydrogenase: hbdH1 (MACH26_06680).
5) From the product of step 3: Acetoacetate => Acetone. Reaction R01366.

Further reactions
Acetoacetate <=> Acetoacetyl-CoA. Succinyl-CoA + Acetoacetate <=> Succinate + Acetoacetyl-CoA (R00410, EC 2.8.3.5). Catalysed by 3-oxoacid CoA-transferase subunit A: dhcA (MACH26_19900); 3-oxoacid CoA-transferase subunit B: MACH26_19890.
Succinate <=> Fumarate. Quinone + Succinate <=> Hydroquinone + Fumarate (R02164, EC 1.3.5.1). Catalysed by succinate dehydrogenase flavoprotein subunit: sdhA (MACH26_23800); succinate dehydrogenase iron-sulfur subunit: sdhB (MACH26_23790); succinate dehydrogenase cytochrome b subunit: sdhC (MACH26_23820); succinate dehydrogenase membrane anchor subunit: sdhD (MACH26_23810).
Pyruvate => (S)-2-Acetolactate. (S)-2-Acetolactate + CO2 <=> 2 Pyruvate (R00226, EC 2.2.1.6). Catalysed by acetolactate synthase I/II/III large subunit: ilvB-2 (MACH26_01610), MACH26_23050, MACH26_38560, ilvB-1 (MACH26_39290); acetolactate synthase I/III small subunit: ilvH (MACH26_39300); acetolactate synthase II small subunit: MACH26_01600.
Crotonoyl-CoA => Butanoyl-CoA. Butanoyl-CoA + NAD+ <=> Crotonoyl-CoA + NADH + H+ (R01171, EC 1.3.1.44). Catalysed by enoyl-[acyl-carrier protein] reductase / trans-2-enoyl-CoA reductase (NAD+): fabV (MACH26_09490).
Crotonoyl-CoA <=> (S)-3-Hydroxybutanoyl-CoA. (S)-3-Hydroxybutanoyl-CoA <=> Crotonoyl-CoA + H2O (R03026, EC 4.2.1.17). Catalysed by 3-hydroxyacyl-CoA dehydrogenase / enoyl-CoA hydratase / 3-hydroxybutyryl-CoA epimerase: fadJ (MACH26_17360); 3-hydroxyacyl-CoA dehydrogenase / enoyl-CoA hydratase / 3-hydroxybutyryl-CoA epimerase / enoyl-CoA isomerase: fadB (MACH26_01980).
(S)-3-Hydroxybutanoyl-CoA <=> Acetoacetyl-CoA. (S)-3-Hydroxybutanoyl-CoA + NAD+ <=> Acetoacetyl-CoA + NADH + H+ (R01975, EC 1.1.1.35). Catalysed by 3-hydroxyacyl-CoA dehydrogenase / enoyl-CoA hydratase / 3-hydroxybutyryl-CoA epimerase: fadJ; 3-hydroxyacyl-CoA dehydrogenase / enoyl-CoA hydratase / 3-hydroxybutyryl-CoA epimerase / enoyl-CoA isomerase: fadB.
(S)-3-Hydroxybutanoyl-CoA <=> (R)-3-Hydroxybutanoyl-CoA (R03276, EC 5.1.2.3). Catalysed by 3-hydroxyacyl-CoA dehydrogenase / enoyl-CoA hydratase / 3-hydroxybutyryl-CoA epimerase: fadJ; 3-hydroxyacyl-CoA dehydrogenase / enoyl-CoA hydratase / 3-hydroxybutyryl-CoA epimerase / enoyl-CoA isomerase: fadB.
Glutaconyl-1-CoA => Crotonoyl-CoA. Glutaconyl-1-CoA <=> Crotonoyl-CoA + CO2 (R03028, EC 1.3.8.6, 7.2.4.5). Catalysed by carboxybiotin decarboxylase: MACH26_11810.

This pathway is Butanoate metabolism - Planctobacterium marinum.
KEGG pathway pmaw00650
Class: Metabolism > Carbohydrate metabolism
